L-arginine biosynthesis in Oricola cellulosilytica

Class: Amino-acid biosynthesis. Proteins placed by automatic annotation (unreviewed entries).

Sub-pathway: N(2)-acetyl-L-ornithine from L-glutamate
Step 1 of 4: amino-acid N-acetyltransferase (EC 2.3.1.1); glutamate N-acetyltransferase (EC 2.3.1.35). Genes: argJ (E0D97_11435, A0A4V2MNN3)
  L-glutamate + acetyl-CoA = N-acetyl-L-glutamate + CoA + H(+) [RHEA:24292]
  N(2)-acetyl-L-ornithine + L-glutamate = N-acetyl-L-glutamate + L-ornithine [RHEA:15349]
Step 2 of 4: acetylglutamate kinase (EC 2.7.2.8). Genes: argB (E0D97_03370, A0A4R0PF73)
  N-acetyl-L-glutamate + ATP = N-acetyl-L-glutamyl 5-phosphate + ADP [RHEA:14629]
Step 3 of 4: N-acetyl-gamma-glutamyl-phosphate reductase (EC 1.2.1.38). Genes: argC (E0D97_10115, A0A4R0PAZ2)
  N-acetyl-L-glutamate 5-semialdehyde + phosphate + NADP(+) = N-acetyl-L-glutamyl 5-phosphate + NADPH + H(+) [RHEA:21588]
Step 4 of 4: acetylornithine transaminase (EC 2.6.1.11). Genes: argD (E0D97_03515, A0A4R0PFT0)
  N(2)-acetyl-L-ornithine + 2-oxoglutarate = N-acetyl-L-glutamate 5-semialdehyde + L-glutamate [RHEA:18049]

Sub-pathway: carbamoyl phosphate from bicarbonate
Step 1 of 1: carbamoyl-phosphate synthase (glutamine-hydrolyzing) (EC 6.3.5.5). Genes: carA (E0D97_17570, A0A4R0P303)
  hydrogencarbonate + L-glutamine + 2 ATP + H2O = carbamoyl phosphate + L-glutamate + 2 ADP + phosphate + 2 H(+) [RHEA:18633]
  L-glutamine + H2O = L-glutamate + NH4(+) [RHEA:15889]
Step 1 of 1: carbamoyl-phosphate synthase (glutamine-hydrolyzing) (EC 6.3.5.5); carbamoyl-phosphate synthase (ammonia) (EC 6.3.4.16). Genes: carB (E0D97_17625, A0A4R0P320)
  hydrogencarbonate + L-glutamine + 2 ATP + H2O = carbamoyl phosphate + L-glutamate + 2 ADP + phosphate + 2 H(+) [RHEA:18633]
  hydrogencarbonate + NH4(+) + 2 ATP = carbamoyl phosphate + 2 ADP + phosphate + 2 H(+) [RHEA:18029]

Sub-pathway: L-arginine from L-ornithine and carbamoyl phosphate
Step 2 of 3: argininosuccinate synthase (EC 6.3.4.5). Genes: argG (E0D97_12365, A0A4R0P9P8)
  L-citrulline + L-aspartate + ATP = 2-(N(omega)-L-arginino)succinate + AMP + diphosphate + H(+) [RHEA:10932]
Step 3 of 3: argininosuccinate lyase (EC 4.3.2.1). Genes: argH (E0D97_11745, A0A4R0PEH5)
  2-(N(omega)-L-arginino)succinate = fumarate + L-arginine [RHEA:24020]
